Organism: Pseudomonas rhizosphaerae. Proteins placed by automatic annotation (unreviewed entries).

Member: cysteine desulfurase (EC 2.8.1.7). Genes: iscS (LT40_03530, A0A089ZPV1)
  (sulfur carrier)-H + L-cysteine = (sulfur carrier)-SH + L-alanine [RHEA:43892]

Pathway: iron-sulfur cluster biosynthesis (cofactor biosynthesis) in Pseudomonas rhizosphaerae.
